Organism: Actinia tenebrosa. Proteins placed by automatic annotation (unreviewed entries).

Member: aldose 1-epimerase (EC 5.1.3.3). Genes: LOC116296960 (A0A6P8I8F7)
  alpha-D-glucose = beta-D-glucose [RHEA:10264]
  alpha-D-galactose = beta-D-galactose [RHEA:28675]
Member: hexokinase (EC 2.7.1.1); glucokinase (EC 2.7.1.2). Genes: LOC116303537 (A0A6P8IPZ0)
  D-glucose + ATP = D-glucose 6-phosphate + ADP + H(+) [RHEA:17825]
  a D-hexose + ATP = a D-hexose 6-phosphate + ADP + H(+) [RHEA:22740]
  D-fructose + ATP = D-fructose 6-phosphate + ADP + H(+) [RHEA:16125]
  D-mannose + ATP = D-mannose 6-phosphate + ADP + H(+) [RHEA:11028]

Pathway: hexose metabolism (carbohydrate metabolism) in Actinia tenebrosa.
